Pathway: Glycine, serine and threonine metabolism - Lysobacter firmicutimachus
KEGG pathway lfh00260
Organism: Lysobacter firmicutimachus (Prokaryotes > Bacteria > other Gammaproteobacteria > Lysobacter)
Derived from the reference map by orthology, which does not show that the pathway is active here.
Only part of this genome's gene assignments is listed here.
Class: Metabolism > Amino acid metabolism

Serine is derived from 3-phospho-D-glycerate, an intermediate of glycolysis, and glycine is derived from serine. Threonine is an essential amino acid, which animals cannot synthesize. In bacteria and plants, threonine is derived from aspartate.

Glycine cleavage system (module M00621, partly present)
(1) Glycine + Lipoylprotein => [Protein]-S8-aminomethyldihydrolipoyllysine + CO2. Reaction R03425.
(2) [Protein]-S8-aminomethyldihydrolipoyllysine + Tetrahydrofolate <=> Dihydrolipoylprotein + 5,10-Methylenetetrahydrofolate + Ammonia (R04125, EC 2.1.2.10). Catalysed by glycine cleavage system T protein (aminomethyltransferase): gcvT (ABU614_00235).
(3) Dihydrolipoylprotein => Lipoylprotein. Dihydrolipoylprotein + NAD+ <=> Lipoylprotein + NADH + H+ (R03815, EC 1.8.1.4). Catalysed by dihydrolipoyl dehydrogenase: lpdA (ABU614_03140), lpdA (ABU614_18630).
(4) From the substrate of step 2: Glycine + Tetrahydrofolate => Ammonia + 5,10-Methylenetetrahydrofolate. Glycine + Tetrahydrofolate + NAD+ <=> 5,10-Methylenetetrahydrofolate + Ammonia + CO2 + NADH + H+ (R01221, EC 1.4.1.27). Catalysed by dihydrolipoyl dehydrogenase: lpdA; glycine cleavage system T protein (aminomethyltransferase): gcvT.

Further reactions
* L-Aspartate => 4-Phospho-L-aspartate. ATP + L-Aspartate <=> ADP + 4-Phospho-L-aspartate (R00480, EC 2.7.2.4). Catalysed by bifunctional aspartokinase / homoserine dehydrogenase 1: thrA (ABU614_02395).
* L-Aspartate 4-semialdehyde <=> L-Homoserine. L-Homoserine + NAD+ <=> L-Aspartate 4-semialdehyde + NADH + H+ (R01773, EC 1.1.1.3). Catalysed by bifunctional aspartokinase / homoserine dehydrogenase 1: thrA.
* L-Aspartate 4-semialdehyde <=> L-Homoserine. L-Homoserine + NADP+ <=> L-Aspartate 4-semialdehyde + NADPH + H+ (R01775, EC 1.1.1.3). Catalysed by bifunctional aspartokinase / homoserine dehydrogenase 1: thrA.
* 3-Phosphonooxypyruvate <=> O-Phospho-L-serine. O-Phospho-L-serine + 2-Oxoglutarate <=> 3-Phosphonooxypyruvate + L-Glutamate (R04173, EC 2.6.1.52). Catalysed by phosphoserine aminotransferase: serC (ABU614_16260).
* Glycine <=> L-2-Amino-3-oxobutanoic acid. Acetyl-CoA + Glycine <=> CoA + L-2-Amino-3-oxobutanoic acid (R00371, EC 2.3.1.29). Catalysed by glycine C-acetyltransferase: kbl (ABU614_12620).
* D-Glycerate <=> Hydroxypyruvate. D-Glycerate + NAD+ <=> Hydroxypyruvate + NADH + H+ (R01388, EC 1.1.1.81). Catalysed by glyoxylate/hydroxypyruvate/2-ketogluconate reductase: ABU614_16180.
* D-Glycerate <=> Hydroxypyruvate. D-Glycerate + NADP+ <=> Hydroxypyruvate + NADPH + H+ (R01392, EC 1.1.1.79, 1.1.1.81). Catalysed by glyoxylate/hydroxypyruvate/2-ketogluconate reductase: ABU614_16180.
* D-Glycerate => 3-Phospho-D-glycerate. ATP + D-Glycerate <=> ADP + 3-Phospho-D-glycerate (R01514, EC 2.7.1.31). Catalysed by D-glycerate 3-kinase: ABU614_23170.
* 2-Phospho-D-glycerate <=> 3-Phospho-D-glycerate (R01518, EC 5.4.2.11). Catalysed by 2,3-bisphosphoglycerate-dependent phosphoglycerate mutase: ABU614_16350.
